Triacylglycerol biosynthesis in Egibacter rhizosphaerae

Class: Glycerolipid metabolism. Proteins placed by automatic annotation (unreviewed entries).

Member: diacylglycerol O-acyltransferase (EC 2.3.1.20). Genes: ER308_01000 (A0A411YAS9)
  an acyl-CoA + a 1,2-diacyl-sn-glycerol = a triacyl-sn-glycerol + CoA [RHEA:10868]
